A KEGG organism pathway
Organism: Ferrimonas balearica (Prokaryotes > Bacteria > other Gammaproteobacteria > Ferrimonas)
Projected from a reference pathway through KEGG orthologs, so not all of it need apply to this organism.

[Reaction sequence 1]
1) L-Aspartate => Iminoaspartate. L-Aspartate + Oxygen <=> Iminoaspartate + Hydrogen peroxide (R00481, EC 1.4.3.16). Catalysed by L-aspartate oxidase: Fbal_0723.
2) Iminoaspartate => Quinolinate. Quinolinate + 2 H2O + Orthophosphate <=> Iminoaspartate + Glycerone phosphate (R04292, EC 2.5.1.72). Catalysed by quinolinate synthase: Fbal_2339.
3) Quinolinate => Nicotinate D-ribonucleotide. Nicotinate D-ribonucleotide + Diphosphate + CO2 <=> Quinolinate + 5-Phospho-alpha-D-ribose 1-diphosphate (R03348, EC 2.4.2.19). Catalysed by nicotinate-nucleotide pyrophosphorylase (carboxylating): Fbal_0365.
4) Nicotinate D-ribonucleotide <=> Deamino-NAD+. ATP + Nicotinate D-ribonucleotide <=> Diphosphate + Deamino-NAD+ (R03005, EC 2.7.7.18). Catalysed by nicotinate-nucleotide adenylyltransferase: Fbal_0822.
5) Deamino-NAD+ => NAD+. ATP + Deamino-NAD+ + L-Glutamine + H2O <=> AMP + Diphosphate + NAD+ + L-Glutamate (R00257, EC 6.3.5.1). Catalysed by NAD+ synthase (glutamine-hydrolysing): Fbal_0794.

[Further reactions]
  Succinate semialdehyde => Succinate. Succinate semialdehyde + NAD+ + H2O <=> Succinate + NADH + H+ (R00713, EC 1.2.1.16). Catalysed by succinate-semialdehyde dehydrogenase / glutarate-semialdehyde dehydrogenase: Fbal_0431.
  Succinate semialdehyde => Succinate. Succinate semialdehyde + NADP+ + H2O <=> Succinate + NADPH + H+ (R00714, EC 1.2.1.16, 1.2.1.79). Catalysed by succinate-semialdehyde dehydrogenase / glutarate-semialdehyde dehydrogenase: Fbal_0431.
  Nicotinate D-ribonucleotide => Nicotinate D-ribonucleoside. Nicotinate D-ribonucleotide + H2O <=> Nicotinate D-ribonucleoside + Orthophosphate (R03346, EC 3.1.3.5). Catalysed by 5'-nucleotidase: Fbal_1250; 5'/3'-nucleotidase: 5'-nucleotidase (Fbal_0850).
  Nicotinate D-ribonucleoside <=> Nicotinate. Nicotinate D-ribonucleoside + Orthophosphate <=> Nicotinate + alpha-D-Ribose 1-phosphate + H+ (R02295, EC 2.4.2.1). Catalysed by purine-nucleoside phosphorylase: Fbal_1222; purine-nucleoside phosphorylase: Fbal_2854, Fbal_2102.
  Deamino-NAD+ => Nicotinate D-ribonucleotide. Deamino-NAD+ + H2O <=> AMP + Nicotinate D-ribonucleotide (R03004, EC 3.6.1.9). Catalysed by nucleoside triphosphate diphosphatase: Fbal_0843.
  NAD+ => Nicotinamide D-ribonucleotide. NAD+ + H2O <=> AMP + Nicotinamide D-ribonucleotide (R00103, EC 3.6.1.9). Catalysed by nucleoside triphosphate diphosphatase: Fbal_0843.
  Nicotinamide D-ribonucleotide <=> NAD+. ATP + Nicotinamide D-ribonucleotide <=> Diphosphate + NAD+ (R00137, EC 2.7.7.18). Catalysed by nicotinate-nucleotide adenylyltransferase: Fbal_0822.
  NAD+ => NADP+. ATP + NAD+ <=> ADP + NADP+ (R00104, EC 2.7.1.23). Catalysed by NAD+ kinase: Fbal_2902.
  NAD+ => Nicotinamide. NAD+ + Histone N6-acetyl-L-lysine + H2O <=> Nicotinamide + Histone-L-lysine + O-Acetyl-ADP-ribose + H+ (R10633, EC 2.3.1.286). Catalysed by NAD-dependent protein deacetylase/lipoamidase: Fbal_1372.
  NAD+ => Nicotinamide. NAD+ + Protein N6-acetyl-L-lysine + H2O <=> Nicotinamide + Protein lysine + O-Acetyl-ADP-ribose + H+ (R10634, EC 2.3.1.286). Catalysed by NAD-dependent protein deacetylase/lipoamidase: Fbal_1372.
  NAD+ <=> NADP+. NADPH + NAD+ + H+ <=> NADP+ + NADH + H+ (R13176, EC 7.1.1.1). Catalysed by proton-translocating NAD(P)+ transhydrogenase subunit alpha: Fbal_3189, Fbal_3190; proton-translocating NAD(P)+ transhydrogenase subunit beta: Fbal_3191.
  Nicotinamide D-ribonucleotide => Nicotinamide-beta-riboside. Nicotinamide D-ribonucleotide + H2O <=> Nicotinamide-beta-riboside + Orthophosphate (R02323, EC 3.1.3.5). Catalysed by 5'-nucleotidase: Fbal_1250; 5'/3'-nucleotidase: 5'-nucleotidase.
  Nicotinamide-beta-riboside <=> Nicotinamide. Nicotinamide-beta-riboside + Orthophosphate <=> Nicotinamide + alpha-D-Ribose 1-phosphate (R02294, EC 2.4.2.1). Catalysed by purine-nucleoside phosphorylase: Fbal_1222; purine-nucleoside phosphorylase: Fbal_2854, Fbal_2102.

The pathway described above: Nicotinate and nicotinamide metabolism - Ferrimonas balearica
KEGG pathway fbl00760
Class: Metabolism > Metabolism of cofactors and vitamins

[Modules complete in this genome]
  NAD biosynthesis, aspartate => quinolinate => NAD (M00115)
